Glycolate biosynthesis in Burkholderia lata

Class: Organic acid metabolism. Proteins placed by automatic annotation (unreviewed entries).

Sub-pathway: glycolate from 2-phosphoglycolate
Step 1 of 1: phosphoglycolate phosphatase (EC 3.1.3.18). Genes: gph (Bcep18194_A3622, Q39JZ3)
  2-phosphoglycolate + H2O = glycolate + phosphate [RHEA:14369]
